"Co-factor and vitamine metabolism > folate and vitamine K
Chlamydomonas reinhardtii, MapMan bin assignment (MapMan 3, JGI v5.5)

Identifier: 18.5
Parent bin: Co-factor and vitamine metabolism
Child terms with annotated genes: "Co-factor and vitamine metabolism > folate and vitamine K > vitamine K (3); Co-factor and vitamine metabolism > folate and vitamine K > folate;PS (1)

"Co-factor and vitamine metabolism > folate and vitamine K > vitamine K (3):
- CHLRE_01g030900v5 (uncharacterized protein)
- CHLRE_02g114250v5 (uncharacterized protein)
- CHLRE_16g659050v5 (uncharacterized protein)

Co-factor and vitamine metabolism > folate and vitamine K > folate;PS (1):
CHLRE_10g430450v5
